Glyoxylate and dicarboxylate metabolism in Micromonospora aurantiaca ATCC 27029
Subsystem of AGORA2 Micromonospora aurantiaca ATCC 27029, a genome-scale metabolic model of Micromonospora aurantiaca ATCC 27029, version 2.01. It holds 11 reactions and 18 genes.
Reactions are grouped by the subsystem they have in other AGORA2 strains.

1. (R)-3-Hydroxybutanoyl-CoA:NADP+ oxidoreductase (3HBCOAOX)
   (R)-3-hydroxybutanoyl-CoA(4-) + Nicotinamide adenine dinucleotide phosphate ⇌ Acetoacetyl-CoA + proton + Nicotinamide adenine dinucleotide phosphate - reduced  (cytoplasm)
   Genes: g.2745.peg.3384 or g.2745.peg.3384

2. Formate Dehydrogenase (FDH), EC 1.2.1.2
   Formate + Nicotinamide adenine dinucleotide → Carbon dioxide + Nicotinamide adenine dinucleotide - reduced  (cytoplasm)
   Genes: g.2745.peg.2600 or g.2745.peg.2568 or g.2745.peg.5049

3. glu-L[c]:ferredoxin oxidoreductase (transaminating) (GLFRDO), EC 1.4.7.1
   Oxidized ferredoxin + 2 L-glutamate ⇌ 2-Oxoglutarate + Reduced ferredoxin + L-glutamine  (cytoplasm)
   Genes: 644283.3.3812_5.peg

4. Phosphoglycolate Phosphatase (PGLYCP), EC 3.1.3.18
   2-phosphonatoglycolate(3-) + Water → glycolate + hydrogenphosphate  (cytoplasm)
   Genes: g.2745.peg.2653

5. Glycolate oxidase (GLYCTO1), EC 1.1.3.15
   glycolate + O2 → glyoxylate + Hydrogen peroxide  (cytoplasm)
   Genes: g.2745.peg.2103

6. Glyoxylate Oxidase (GLXO1)
   glyoxylate + Water + Nicotinamide adenine dinucleotide → 2 proton + Nicotinamide adenine dinucleotide - reduced + oxalate(2-)  (cytoplasm)
   Genes: g.2745.peg.6320 or g.2745.peg.1138 or g.2745.peg.6307 or g.2745.peg.1884 or g.2745.peg.1426 or g.2745.peg.4837 or g.2745.peg.6251 or g.2745.peg.971

7. Glycolate oxidase (GLYCTO2), EC 1.1.3.15
   glycolate + Ubiquinone-8 → glyoxylate + Ubiquinol-8  (cytoplasm)
   Genes: unknown gene and g.2745.peg.2199 and unknown gene

8. Glycolate oxidase (GLYCTO3), EC 1.1.3.15
   glycolate + Menaquinone 8 → glyoxylate + Menaquinol 8  (cytoplasm)
   Genes: unknown gene and g.2745.peg.2199 and unknown gene

9. Glycolate oxidase (GLYCTO4), EC 1.1.3.15
   2-Demethylmenaquinone 8 + glycolate → 2-Demethylmenaquinol 8 + glyoxylate  (cytoplasm)
   Genes: unknown gene and g.2745.peg.2199 and unknown gene

10. (R,R)-tartrate carboxy-lyase (D-glycerate-forming) (TARCGLYL), EC 4.1.1.73
   proton + L-tartrate ⇌ Carbon dioxide + D-glycerate  (cytoplasm)
   Genes: g.2745.peg.4253

11. Glycerate Kinase (GLYCK2), EC 2.7.1.165, 2.7.1.31
   ATP + D-glycerate → D-Glycerate 2-phosphate + ADP + proton  (cytoplasm)
   Genes: g.2745.peg.2320

Genes: g.2745.peg.3384, g.2745.peg.2600, g.2745.peg.2568, g.2745.peg.5049, 644283.3.3812_5.peg, g.2745.peg.6320, g.2745.peg.1138, g.2745.peg.6307, g.2745.peg.1884, g.2745.peg.1426, g.2745.peg.4837, g.2745.peg.6251, g.2745.peg.971, g.2745.peg.2320, g.2745.peg.2103, g.2745.peg.2199, g.2745.peg.2653, g.2745.peg.4253